EMBL GEMs Erythrobacter flavus VG1: Glyoxylate and dicarboxylate metabolism
Organism: Erythrobacter flavus VG1
3 reactions and 1 gene.
The model file names no subsystems; reactions are grouped by the subsystem or pathway that their identifiers have in BiGG, VMH, KEGG or MetaCyc, so a group may be only a fragment of its pathway.

1. Glycolate oxidase, EC 1.1.3.15
   Glycolate + O2 -> Glyoxylate + Hydrogen peroxide  (cytosol)

2. Glyoxylate oxidase
   Glyoxylate + H2O + Nicotinamide adenine dinucleotide -> 2 H+ + Nicotinamide adenine dinucleotide - reduced + Oxalate  (cytosol)
   Genes: WP_067467936.1

3. Serine-glyoxilate aminotransferase, EC 2.6.1.45
   Glyoxylate + L-Serine <-> Glycine + Hydroxypyruvate  (cytosol)